Riboflavin biosynthesis in Exophiala xenobiotica

Class: Cofactor biosynthesis. Proteins placed by automatic annotation (unreviewed entries).

Sub-pathway: 2-hydroxy-3-oxobutyl phosphate from D-ribulose 5-phosphate
Step 1 of 1: 3,4-dihydroxy-2-butanone-4-phosphate synthase (EC 4.1.99.12). Genes: PV05_11096 (A0A0D2BB61)
  D-ribulose 5-phosphate = (2S)-2-hydroxy-3-oxobutyl phosphate + formate + H(+) [RHEA:18457]

Sub-pathway: riboflavin from 2-hydroxy-3-oxobutyl phosphate and 5-amino-6-(D-ribitylamino)uracil
Step 1 of 2: 6,7-dimethyl-8-ribityllumazine synthase (EC 2.5.1.78). Genes: PV05_01810 (A0A0D2F410)
  (2S)-2-hydroxy-3-oxobutyl phosphate + 5-amino-6-(D-ribitylamino)uracil = 6,7-dimethyl-8-(1-D-ribityl)lumazine + phosphate + 2 H2O + H(+) [RHEA:26152]
